Ectoine biosynthesis in Nocardiopsis gilva YIM 90087

Class: Amine and polyamine biosynthesis. Proteins placed by automatic annotation (unreviewed entries).

Sub-pathway: L-ectoine from L-aspartate 4-semialdehyde
Step 1 of 3: diaminobutyrate--2-oxoglutarate transaminase (EC 2.6.1.76). Genes: ectB (CDO52_05670, A0A223S2J0)
  L-2,4-diaminobutanoate + 2-oxoglutarate = L-aspartate 4-semialdehyde + L-glutamate [RHEA:11160]
Step 2 of 3: diaminobutyrate acetyltransferase (EC 2.3.1.178). Genes: ectA (CDO52_05640, A0A223S2U2)
  L-2,4-diaminobutanoate + acetyl-CoA = (2S)-4-acetamido-2-aminobutanoate + CoA + H(+) [RHEA:16901]
Step 3 of 3: ectoine synthase (EC 4.2.1.108). Genes: ectC (CDO52_05675, A0A223S2J2)
  (2S)-4-acetamido-2-aminobutanoate = L-ectoine + H2O [RHEA:17281]
